# Glycerolipid metabolism - Microbacterium paludicola
KEGG pathway mpal00561
Organism: Microbacterium paludicola (Prokaryotes > Bacteria > Actinomycetota > Microbacterium)
Derived from the reference map by orthology, which does not show that the pathway is active here.
Class: Metabolism > Lipid metabolism

[Acylglycerol degradation (module M00098, partly present)]
(1) Triacylglycerol => 1,2-Diacyl-sn-glycerol. Triacylglycerol + H2O <=> 1,2-Diacyl-sn-glycerol + Fatty acid (R02250, EC 3.1.1.3). Catalysed by triacylglycerol lipase: BO218_13910.
(2) 1,2-Diacyl-sn-glycerol => 1-Acylglycerol. 1,2-Diacyl-sn-glycerol + H2O <=> 1-Acylglycerol + Fatty acid (R02687, EC 3.1.1.3). Catalysed by triacylglycerol lipase: BO218_13910.
(3) 1-Acylglycerol => Glycerol. Reaction R01351. No gene is listed for this step.

[Further reactions]
1-Acyl-sn-glycerol 3-phosphate => Phosphatidate. Phosphatidate + CoA <=> 1-Acyl-sn-glycerol 3-phosphate + Acyl-CoA (R02241, EC 2.3.1.51). Catalysed by 1-acyl-sn-glycerol-3-phosphate acyltransferase: BO218_05360, BO218_15740.
sn-Glycerol 3-phosphate => Glycerol. sn-Glycerol 3-phosphate + H2O <=> Glycerol + Orthophosphate (R00841, EC 3.1.3.21). Catalysed by glycerol-1-phosphatase: BO218_14065.
Glycerol => sn-Glycerol 3-phosphate. ATP + Glycerol <=> ADP + sn-Glycerol 3-phosphate (R00847, EC 2.7.1.30). Catalysed by glycerol kinase: BO218_08780.
1,2-Diacyl-sn-glycerol => Phosphatidate. ATP + 1,2-Diacyl-sn-glycerol <=> ADP + Phosphatidate (R02240, EC 2.7.1.107). Catalysed by diacylglycerol kinase (ATP): BO218_07875.
Digalactosyl-diacylglycerol => 1,2-Diacyl-3-beta-D-galactosyl-sn-glycerol. Digalactosyl-diacylglycerol + H2O <=> 1,2-Diacyl-3-beta-D-galactosyl-sn-glycerol + D-Galactose (R04470, EC 3.2.1.22). Catalysed by alpha-galactosidase: BO218_15895, BO218_15890.
1,2-Diacyl-sn-glycerol => 1,2-Diacyl-3-alpha-D-glucosyl-sn-glycerol. UDP-glucose + 1,2-Diacyl-sn-glycerol <=> UDP + 1,2-Diacyl-3-alpha-D-glucosyl-sn-glycerol (R10850, EC 2.4.1.337). Catalysed by 1,2-diacylglycerol 3-alpha-glucosyltransferase: BO218_09130.
D-Glyceraldehyde <=> D-Glycerate. D-Glyceraldehyde + NAD+ + H2O <=> D-Glycerate + NADH + H+ (R01752, EC 1.2.1.3). Catalysed by aldehyde dehydrogenase (NAD+): BO218_05555.
D-Glycerate => 2-Phospho-D-glycerate. D-Glycerate + ATP <=> 2-Phospho-D-glycerate + ADP (R08572, EC 2.7.1.165). Catalysed by glycerate 2-kinase: BO218_07990.
